GDP-alpha-D-mannose biosynthesis in Umboniibacter marinipuniceus

Class: Nucleotide-sugar biosynthesis. Proteins placed by automatic annotation (unreviewed entries).

Sub-pathway: GDP-alpha-D-mannose from alpha-D-mannose 1-phosphate (GTP route)
Step 1 of 1: mannose-1-phosphate guanylyltransferase (EC 2.7.7.13). Genes: DFR27_1967 (A0A3M0A4H7)
  alpha-D-mannose 1-phosphate + GTP + H(+) = GDP-alpha-D-mannose + diphosphate [RHEA:15229]
